Chorismate biosynthesis in Corticibacter populi

Class: Metabolic intermediate biosynthesis. Proteins placed by automatic annotation (unreviewed entries).

Sub-pathway: chorismate from D-erythrose 4-phosphate and phosphoenolpyruvate
Step 1 of 7: 3-deoxy-7-phosphoheptulonate synthase (EC 2.5.1.54). Genes: D8I35_17765 (A0A3M6QKI6), D8I35_02855 (A0A3M6QZX2)
  D-erythrose 4-phosphate + phosphoenolpyruvate + H2O = 7-phospho-2-dehydro-3-deoxy-D-arabino-heptonate + phosphate [RHEA:14717]
Step 2 of 7: 3-dehydroquinate synthase (EC 4.2.3.4). Genes: aroB (D8I35_06245, A0A3M6R064)
  7-phospho-2-dehydro-3-deoxy-D-arabino-heptonate = 3-dehydroquinate + phosphate [RHEA:21968]
Step 3 of 7: 3-dehydroquinate dehydratase (EC 4.2.1.10). Genes: aroQ (D8I35_12755, A0A3M6QSR9), aroQ (D8I35_06860, A0A3M6R0I1)
  3-dehydroquinate = 3-dehydroshikimate + H2O [RHEA:21096]
Step 4 of 7: shikimate dehydrogenase (NADP(+)) (EC 1.1.1.25). Genes: aroE (D8I35_18135, A0A3M6QHH4)
  shikimate + NADP(+) = 3-dehydroshikimate + NADPH + H(+) [RHEA:17737]
Step 5 of 7: shikimate kinase (EC 2.7.1.71). Genes: aroK (D8I35_06250, A0A3M6R086)
  shikimate + ATP = 3-phosphoshikimate + ADP + H(+) [RHEA:13121]
Step 6 of 7: 3-phosphoshikimate 1-carboxyvinyltransferase (EC 2.5.1.19). Genes: cmk (D8I35_08615, A0A3M6QUL6)
  3-phosphoshikimate + phosphoenolpyruvate = 5-O-(1-carboxyvinyl)-3-phosphoshikimate + phosphate [RHEA:21256]
Step 7 of 7: chorismate synthase (EC 4.2.3.5). Genes: aroC (D8I35_04710, A0A3M6QZL3)
  5-O-(1-carboxyvinyl)-3-phosphoshikimate = chorismate + phosphate [RHEA:21020]
